Multi-process regulation > calcium-dependent signalling > CBL-CIPK calcium sensor and kinase complex > calcium sensor (CBL)
Zea mays, MapMan bin assignment (PLAZA 5.0)

Identifier: 27.7.6.1
Parent bin: Multi-process regulation > calcium-dependent signalling > CBL-CIPK calcium sensor and kinase complex

Genes assigned to this bin (13):
LOC100191578, LOC100192607, LOC100193926, LOC100282538, LOC100282800, LOC100283705, LOC100284839, LOC100284952, LOC100285616, LOC101027228, LOC103637075, LOC103640805, Zm00001eb139490
